One subsystem of AGORA2 Dyadobacter beijingensis DSM 21582, a genome-scale metabolic model of Dyadobacter beijingensis DSM 21582, version 2.01: 13 reactions and 13 genes.

1. 5-Hydroxy-L-Tryptophan Decarboxy-Lyase, EC 4.1.1.28
   5-hydroxy-L-tryptophan + H+ → CO2 + Serotonin  (cytosol)
   Genes: g.29596.CDS.6148

2. 5-Hydroxykynurenamine Decarboxy-Lyase, EC 4.1.1.28
   5-hydroxykynurenine + H+ → 5-Hydroxykynurenamine + CO2  (cytosol)
   Genes: g.29596.CDS.6148

3. Acetyl Coenzyme A C-Acetyltransferase, EC 2.3.1.9
   2 Acetyl-CoA ⇌ Acetoacetyl-CoA + CoA  (cytosol)
   Genes: g.29596.CDS.4614 or (g.29596.CDS.4614 or g.29596.CDS.751)

4. anthranilate synthase, EC 4.1.3.27
   chorismate + L-glutamine → anthranilate + L-glutamate + H+ + Pyruvate  (cytosol)
   Genes: 1121482.3.peg.31 or 1121482.3.peg.32

5. anthranilate phosphoribosyltransferase, EC 2.4.2.18
   anthranilate + 5-Phospho-alpha-D-ribose 1-diphosphate → Diphosphate + N-(5-Phospho-D-ribosyl)anthranilate  (cytosol)
   Genes: 1121482.3.peg.30

6. phosphoribosylanthranilate isomerase, EC 5.3.1.24
   N-(5-Phospho-D-ribosyl)anthranilate ⇌ 1-(2-Carboxyphenylamino)-1-deoxy-D-ribulose 5-phosphate  (cytosol)
   Genes: 1121482.3.peg.28 or 1121482.3.peg.515

7. indole-3-glycerol-phosphate synthase, EC 4.1.1.48
   1-(2-Carboxyphenylamino)-1-deoxy-D-ribulose 5-phosphate + H+ → C-(3-Indolyl)-glycerol 3-phosphate + CO2 + H2O  (cytosol)
   Genes: 1121482.3.peg.29

8. tryptophan synthase (indoleglycerol phosphate), EC 4.2.1.20
   C-(3-Indolyl)-glycerol 3-phosphate + L-serine → Glyceraldehyde 3-phosphate + H2O + L-tryptophan  (cytosol)
   Genes: 1121482.3.peg.24 or 1121482.3.peg.27

9. L-Tryptophan Decarboxy-Lyase, EC 4.1.1.28
   H+ + L-tryptophan → CO2 + Tryptamine  (cytosol)
   Genes: g.29596.CDS.3245 or g.29596.CDS.6148

10. Tryptophan 2-monooxygenase, EC 1.13.12.3
   O2 + L-tryptophan → CO2 + H2O + Indole-3-acetamide  (cytosol)
   Genes: g.29596.CDS.3977

11. tryptophan synthase (indoleglycerol phosphate), EC 4.1.2.8, 4.2.1.20
   C-(3-Indolyl)-glycerol 3-phosphate → Glyceraldehyde 3-phosphate + Indole  (cytosol)
   Genes: 1121482.3.peg.24 or 1121482.3.peg.27

12. tryptophan synthase (indole), EC 4.2.1.122, 4.2.1.20
   Indole + L-serine → H2O + L-tryptophan  (cytosol)
   Genes: 1121482.3.peg.24 or 1121482.3.peg.27

13. anthranilate synthase 2, EC 4.1.3.27
   chorismate + Ammonium → anthranilate + H2O + H+ + Pyruvate  (cytosol)
   Genes: 1121482.3.peg.31 or 1121482.3.peg.32

Subsystem: Tryptophan metabolism